MapMan bin: Cell wall organisation > hemicellulose > xyloglucan > biosynthesis > 1,4-beta-glucan synthase (CSLC)
Species: Carica papaya
Database: MapMan bin assignment (PLAZA 5.0)
Identifier: 21.2.1.1.1
Parent bin: Cell wall organisation > hemicellulose > xyloglucan > biosynthesis

Genes assigned to this bin (3):
- Cpa.g.sc8.105
- Cpa.g.sc286.3
- Cpa.g.sc160.31
